# Secondary metabolism > terpenoids > methylerythritol phosphate (MEP) pathway > 1-deoxy-D-xylulose 5-phosphate reductase (DXR)

Organism: Zea mays
Source: MapMan bin assignment (MapMan store resource 537)

Genes assigned to this bin (2):
- LOC542023 (dxr protein)
- LOC103634738 (1-deoxy-D-xylulose 5-phosphate reductoisomerase, chloroplastic)

Identifier: 9.1.2.3
Parent bin: Secondary metabolism > terpenoids > methylerythritol phosphate (MEP) pathway
